Organism: Eilatimonas milleporae. Proteins placed by automatic annotation (unreviewed entries).

Member: thymidylate synthase (EC 2.1.1.45). Genes: thyA (BXY39_0231, A0A3M0CWL8)
  dUMP + (6R)-5,10-methylene-5,6,7,8-tetrahydrofolate = 7,8-dihydrofolate + dTMP [RHEA:12104]

Pathway: dTTP biosynthesis (pyrimidine metabolism) in Eilatimonas milleporae.
